# phenytoin pharmacodynamics pathway

Organism: Chlorocebus sabaeus
Source: Rat Genome Database Pathway Ontology annotations
Evidence codes: ISO sequence orthology

The pathway of phenytoin-target interaction and of the biochemical or physiological responses to drug. The drug is used as an anti-seizure medication and also for certain heart arrhythmias. Genetic variations can cause differences in the response of the organism to the drug.

Genes annotated directly: ISO from SMPDB (77):
ERP29, KCNJ2, DLG1, TNNI1, HSP90B1, ABCC8, SDF2L1, DNAJB11, KCNH2, KCNA5, TNNI2, SCN5A, KCNJ4, ABCC9, CYP2E1, MYLK, ATP1B4, CACNB1, CALM1, PDIA4, HCN4, PRKAR1A, PRKACA, ATP1A3, PDIA2,
COMT, TPM1, KCNE1, TNNT2, HYOU1, CACNA2D2, ATP1B3, CHRM2, ADRB1, CYP3A4, PLN, ATP1A1, TNNI3, ATP1A2, ATP1B2, KCNE2, ITPR1, TNNC1, KCNIP2, CACNA1H, KCND3, KCNJ5, TPM2, KCNK1, FXYD2,
TNNC2, PLCB1, KCNJ3, CYP2C9, SLC8A1, PDIA6, CYP2C19, ATP2A2, PPIB, SNTB1, AGTR1, CYP1A2, RYR2, EPHX1, CACNA1G, SNTA1, KCNJ8, ATP1A4, HSPA5, TNNT1, KCNJ11, NQO1, SNTB2, CACNA1C, TNNT3,
KCNQ1, ATP1B1

Identifier: PW:0002335
Parent terms: is a phenytoin drug pathway
